Lipoprotein biosynthesis (signal peptide cleavage) in Allochromatium warmingii

Class: Protein modification. Proteins placed by automatic annotation (unreviewed entries).

Other members. Genes: lspA (SAMN05421644_13921, A0A1H3I321)
